KCNE1
Organism: Homo sapiens
Evidence: text mining, prediction, high-throughput screens or automatic expansion of pathway diagrams; not curated as such by hand
Identifier: P15382
Protein name: Potassium voltage-gated channel subfamily E member 1

Text-mined or predicted regulation:
SP1 (Transcription factor Sp1) induces transcription of KCNE1 [ExTRI; PMID 16790435, 17443681]
TFAP2A (Transcription factor AP-2-alpha) induces transcription of KCNE1 [ExTRI; PMID 16790435]
THRA (Thyroid hormone receptor alpha) induces transcription of KCNE1 [ExTRI; PMID 19832729]
Transcription factors without a cited paper, each regulates transcription of KCNE1: CEBPA, CTCF, EGR1, FOS, GATA3, HNF4A, STAT1, TFAP2C [PAZAR, DoRothEA confidence D]; RAD21 [ENCODE-proximal]